Organism: Cucumis sativus
Source: MapMan bin assignment (MapMan store resource 536)

Reductase (5):
csav3_2g026780, csav3_5g023350, csav3_5g023370, csav3_2g026760, csav3_4g028560

Nitrite reductase (1):
csav3_3g018610

MapMan bin: Nutrient uptake > nitrogen assimilation > nitrate assimilation
Identifier: 25.1.3
Parent bin: Nutrient uptake > nitrogen assimilation
Child terms with annotated genes: Nutrient uptake > nitrogen assimilation > nitrate assimilation > nitrate reductase (5); Nutrient uptake > nitrogen assimilation > nitrate assimilation > nitrite reductase (1)
